One subsystem of phaeogem Chrysoparadoxa australica, a genome-scale metabolic model of Chrysoparadoxa australica: 9 reactions and 29 genes.

- H+ + 2-C-methyl-D-erythritol 4-phosphate + CTP → 4-(cytidine 5'-diphospho)-2-C-methyl-D-erythritol + diphosphate in the cytosol. 2-C-methyl-D-erythritol 4-phosphate cytidylyltransferase, encoded by (C_australica_Contig_3034_3_1 and C_australica_Contig_888_2_2 and C_australica_Contig_16345_1_1) or (C_australica_Contig_3034_3_1 and C_australica_Contig_16345_1_1) or (C_australica_Contig_6804_1_1).
- 4-(cytidine 5'-diphospho)-2-C-methyl-D-erythritol + ATP → H+ + 2-phospho-4-(cytidine 5'-diphospho)-2-C-methyl-D-erythritol + ADP in the cytosol. ATP: 4-(Cytidine 5'-diphospho)-2-C-methyl-D-erythritol, encoded by C_australica_Contig_4150_1_1.
- 2-phospho-4-(cytidine 5'-diphospho)-2-C-methyl-D-erythritol → 2-C-methyl-D-erythritol-2,4-cyclodiphosphate + CMP in the cytosol. 2-Phospho-4-(cytidine 5'-diphospho)-2-C-methyl-D-erythritol, encoded by (C_australica_Contig_68_15_2) or (C_australica_Contig_6804_1_1) or (C_australica_Contig_16345_1_1).
- 2-C-methyl-D-erythritol-2,4-cyclodiphosphate + a reduced flavodoxin → (E)-4-hydroxy-3-methylbut-2-en-1-yl diphosphate + an oxidized flavodoxin + H2O + H+ in the cytosol. RXN-15878, encoded by (C_australica_Contig_16886_1_1 and C_australica_Contig_11389_1_1 and C_australica_Contig_17302_1_1 and C_australica_Contig_215_5_1) or (C_australica_Contig_16886_1_1 and C_australica_Contig_11389_1_1 and C_australica_Contig_17302_1_1) or (C_australica_Contig_16886_1_1 and C_australica_Contig_17302_1_1).
- (E)-4-hydroxy-3-methylbut-2-en-1-yl diphosphate + 2 a reduced ferredoxin [iron-sulfur] cluster + 2 H+ → 2 an oxidized ferredoxin [iron-sulfur] cluster + H2O + 3-methylbut-3-en-1-yl diphosphate in the cytosol. isopentenyl-diphosphate:NAD(P)+ oxidoreductase, encoded by (C_australica_Contig_607_5_1 and C_australica_Contig_9184_1_1 and C_australica_Contig_304_11_2 and C_australica_Contig_9256_1_1) or (C_australica_Contig_1956_1_1) or (C_australica_Contig_2739_3_1).
- 3-methylbut-3-en-1-yl diphosphate ⇌ prenyl diphosphate in the cytosol. Isopentenyl-diphosphate delta3-delta2-isomerase, encoded by (C_australica_Contig_271_7_2) or (C_australica_Contig_833_1_1) or (C_australica_Contig_2658_3_1) or (C_australica_Contig_799_5_1).
- (E)-4-hydroxy-3-methylbut-2-en-1-yl diphosphate + 2 a reduced ferredoxin [iron-sulfur] cluster + 2 H+ → prenyl diphosphate + 2 an oxidized ferredoxin [iron-sulfur] cluster + H2O in the cytosol. dimethyallyl diphosphate:NADP+ oxidoreductase, encoded by (C_australica_Contig_607_5_1 and C_australica_Contig_9184_1_1 and C_australica_Contig_304_11_2 and C_australica_Contig_9256_1_1) or (C_australica_Contig_1956_1_1) or (C_australica_Contig_2739_3_1).
- 2-C-methyl-D-erythritol 4-phosphate + NADP+ ⇌ 1-deoxy-D-xylulose 5-phosphate + NADPH + H+ in the cytosol. 1-Deoxy-D-xylulose-5-phosphate isomeroreductase, encoded by (C_australica_Contig_7542_2_1 and C_australica_Contig_1467_1_1) or (C_australica_Contig_14852_1_1 and C_australica_Contig_7542_2_1 and C_australica_Contig_1467_1_1) or (C_australica_Contig_14852_1_1).
- H+ + pyruvate + D-glyceraldehyde 3-phosphate → 1-deoxy-D-xylulose 5-phosphate + CO2 in the cytosol. 1-Deoxy-D-xylulose-5-phosphate pyruvate-lyase (carboxylating), encoded by (C_australica_Contig_841_6_1) or (C_australica_Contig_71_2_1) or (C_australica_Contig_5160_1_1) or (C_australica_Contig_71_2_1 and C_australica_Contig_5826_1_1 and C_australica_Contig_5160_1_1 and C_australica_Contig_11121_1_1) or (C_australica_Contig_5826_1_1) or (C_australica_Contig_182_20_1).

Subsystem: methylerythritol phosphate pathway I